Glycerophospholipid metabolism in Phormidesmis priestleyi ULC007

Class: Membrane lipid metabolism. Proteins placed by automatic annotation (unreviewed entries).

Member: glycerol-3-phosphate dehydrogenase [NAD(P)(+)] (EC 1.1.1.94); glycerol-3-phosphate dehydrogenase (NAD(+)) (EC 1.1.1.8). Genes: gpsA (C7B65_23405, A0A2T1D5S8)
  sn-glycerol 3-phosphate + NAD(+) = dihydroxyacetone phosphate + NADH + H(+) [RHEA:11092]
  sn-glycerol 3-phosphate + NADP(+) = dihydroxyacetone phosphate + NADPH + H(+) [RHEA:11096]
